Glycogen biosynthesis in Vibrio scophthalmi

Class: Glycan biosynthesis. Proteins placed by automatic annotation (unreviewed entries).

Member: glucose-1-phosphate adenylyltransferase (EC 2.7.7.27). Genes: glgC (VSVS05_00787, A0A1C7FA87), glgC (VSVS05_03402, A0A1C7FEL2)
  alpha-D-glucose 1-phosphate + ATP + H(+) = ADP-alpha-D-glucose + diphosphate [RHEA:12120]
Member: starch synthase (EC 2.4.1.21). Genes: glgA (VSVS05_00788, A0A1C7F7I8)
  [(1->4)-alpha-D-glucosyl](n) + ADP-alpha-D-glucose = [(1->4)-alpha-D-glucosyl](n+1) + ADP + H(+) [RHEA:18189]
Other members. Genes: glgB (VSVS05_04105, A0A1C7FGT6)
